# Uap1l2
Organism: Rattus norvegicus (translated from human by orthology)
Identifier: A0A8I6AUT9

Regulation collected from pathway and interaction resources:
- A0A0G2JSI8 regulates transcription of Uap1l2 [HTRIdb; PMID 20610535]
- Binding partners, no direction known: Uap1l2 [BioGRID, HINT, HPRD, HuRI; PMID 11707391]